Gut microbiome atlas model msp_0756: Selenocompound metabolism
Organism: unclassified Blautia (metagenomic species pangenome msp_0756)
6 reactions.
The model file names no subsystems; reactions are grouped by the subsystem or pathway that their identifiers have in BiGG, VMH, KEGG or MetaCyc, so a group may be only a fragment of its pathway.

- H2O + Selenomethionine <-> NH3 + 2-Oxobutyrate + Methaneselenol in the cytosol. Selenomethionine methanethiol-lyase (deaminating) (EC 4.4.1.11), no gene assigned.
- ATP + Selenate <-> PPi + Adenylylselenate in the cytosol. ATP:sulfate adenylyltransferase (EC 2.7.7.4), no gene assigned.
- Selenocysteine + O-Succinylhomoserine <-> Succinate + H+ + Selenocystathionine in the cytosol. O-Succinyl-L-homoserine succinate-lyase (adding cysteine) (EC 2.5.1.48), no gene assigned.
- Selenocysteine + O-Phosphorylhomoserine <-> Phosphate + H+ + Selenocystathionine in the cytosol. O-Phosphorylhomoserine succinate-lyase (adding cysteine) (EC 2.5.1.48), no gene assigned.
- 3 NADPH + 3 H+ + Selenite -> 3 H2O + 3 NADP + Selenide in the cytosol. Hydrogen selenide:NADP+ oxidoreductase (EC 1.8.1.-), no gene assigned.
- H2O + ATP + Selenide <-> Phosphate + AMP + 2 H+ + Selenophosphate in the cytosol. ATP:selenide, water phosphotransferase (EC 2.7.9.3), no gene assigned.